Ligand: LRFN5
Organism: Macaca mulatta

Receptors in cell-cell communication lists:
1. LRFN5: listed by ConnectomeDB2025; inferred from the human pair; PMID 18227064
2. PTPRD: listed by ConnectomeDB2025; inferred from the human pair; PMID 27225731
3. PTPRF: listed by ConnectomeDB2025; inferred from the human pair; PMID 27225731
4. PTPRS: listed by ConnectomeDB2025; inferred from the human pair; PMID 27225731